Organism: Marchantia polymorpha
Source: MapMan bin assignment (MapMan store resource 538)

Genes assigned to this bin (1):
- mapoly0009s0161

MapMan bin: RNA processing > pre-RNA splicing > U2-type-intron-specific major spliceosome > U2 small nuclear ribonucleoprotein particle (snRNP) > pre-mRNA splicing factor (SPF31)
Identifier: 16.1.1.2.6
Parent bin: RNA processing > pre-RNA splicing > U2-type-intron-specific major spliceosome > U2 small nuclear ribonucleoprotein particle (snRNP)
